Organism: Nocardioides oleivorans. Proteins placed by automatic annotation (unreviewed entries).

Member: molybdopterin molybdotransferase (EC 2.10.1.1). Genes: EUA93_10360 (A0A4Q2RZH6)
  adenylyl-molybdopterin + molybdate = Mo-molybdopterin + AMP + H(+) [RHEA:35047]
Member: GTP 3',8-cyclase (EC 4.1.99.22). Genes: moaA (EUA93_20280, A0A4Q2RNW2)
  GTP + AH2 + S-adenosyl-L-methionine = (8S)-3',8-cyclo-7,8-dihydroguanosine 5'-triphosphate + 5'-deoxyadenosine + L-methionine + A + H(+) [RHEA:49576]
Member: cyclic pyranopterin monophosphate synthase (EC 4.6.1.17). Genes: moaC (EUA93_10365, A0A4V1RL66)
  (8S)-3',8-cyclo-7,8-dihydroguanosine 5'-triphosphate = cyclic pyranopterin phosphate + diphosphate [RHEA:49580]
Other members. Genes: EUA93_10370 (A0A4Q2S3L6)

Pathway: molybdopterin biosynthesis (cofactor biosynthesis) in Nocardioides oleivorans.
